A KEGG organism pathway
Organism: Rhopilema esculentum (Eukaryotes > Animals > other Eumetazoa > Cnidarians)
The steps and any description are KEGG's general ones. This genome's genes are matched to them by orthology.
Only part of this genome's gene assignments is listed here.

Reaction sequence 1
1. Propanoyl-CoA => (S)-Methylmalonyl-CoA. ATP + Propanoyl-CoA + HCO3- <=> ADP + Orthophosphate + (S)-Methylmalonyl-CoA (R01859, EC 6.4.1.3). Catalysed by propionyl-CoA carboxylase alpha subunit: 135684565; propionyl-CoA carboxylase beta subunit: 135684849.
2. (S)-Methylmalonyl-CoA => (R)-Methylmalonyl-CoA. (R)-Methylmalonyl-CoA <=> (S)-Methylmalonyl-CoA (R02765, EC 5.1.99.1). Catalysed by methylmalonyl-CoA/ethylmalonyl-CoA epimerase: 135687514.
3. (R)-Methylmalonyl-CoA <=> Succinyl-CoA (R00833, EC 5.4.99.2). Catalysed by methylmalonyl-CoA mutase: 135682620.

Reaction sequence 2 (genes listed for only part of it)
1. D-Ribulose 1,5-bisphosphate => 2-Phosphoglycolate + 3-Phospho-D-glycerate. Reaction R03140.
2. 2-Phosphoglycolate => Glycolate. 2-Phosphoglycolate + H2O <=> Glycolate + Orthophosphate (R01334, EC 3.1.3.18). Catalysed by phosphoglycolate phosphatase: 135695318.
3. Glycolate + Oxygen <=> Glyoxylate + Hydrogen peroxide (R00475, EC 1.1.3.15). Catalysed by (S)-2-hydroxy-acid oxidase: 135685696, 135694135.
4. Hydrogen peroxide => Oxygen. 2 Hydrogen peroxide <=> Oxygen + 2 H2O (R00009, EC 1.11.1.6). Catalysed by catalase: 135681695.
5. From the product of step 3: Glyoxylate + L-Glutamate => 2-Oxoglutarate + Glycine. Glycine + 2-Oxoglutarate <=> Glyoxylate + L-Glutamate (R00372, EC 2.6.1.44). Catalysed by alanine-glyoxylate transaminase / (R)-3-amino-2-methylpropionate-pyruvate transaminase: 135691333.
Alternative to step 5: Glyoxylate => Glycine. L-Alanine + Glyoxylate <=> Pyruvate + Glycine (R00369, EC 2.6.1.44). Catalysed by alanine-glyoxylate transaminase / (R)-3-amino-2-methylpropionate-pyruvate transaminase: 135691333.
6. Glycine => L-Serine. 5,10-Methylenetetrahydrofolate + Glycine + H2O <=> Tetrahydrofolate + L-Serine (R00945, EC 2.1.2.1). Catalysed by glycine hydroxymethyltransferase: 135682025, 135692113.
7. L-Serine + Glyoxylate => Hydroxypyruvate + Glycine. Reaction R00588.
8. Hydroxypyruvate => D-Glycerate. D-Glycerate + NAD+ <=> Hydroxypyruvate + NADH + H+ (R01388, EC 1.1.1.81). Catalysed by glyoxylate/hydroxypyruvate reductase: 135680884. Alternatively: D-Glycerate + NADP+ <=> Hydroxypyruvate + NADPH + H+ (R01392, EC 1.1.1.79, 1.1.1.81). Catalysed by glyoxylate/hydroxypyruvate reductase: 135680884.
9. D-Glycerate => 3-Phospho-D-glycerate. Reaction R01514.
10. From the product of step 7: Glycine => Ammonia. Glycine + Tetrahydrofolate + NAD+ <=> 5,10-Methylenetetrahydrofolate + Ammonia + CO2 + NADH + H+ (R01221, EC 1.4.1.27). Catalysed by glycine cleavage system P protein (glycine dehydrogenase): 135694404; dihydrolipoyl dehydrogenase: 135686661; glycine cleavage system T protein (aminomethyltransferase): 135692824; glycine cleavage system H protein: 135690579.

Reaction sequence 3 (genes listed for only part of it)
1. Acetyl-CoA + Oxaloacetate <=> Citrate. Citrate + CoA <=> Acetyl-CoA + H2O + Oxaloacetate (R00351, EC 2.3.3.1). Catalysed by citrate synthase: 135682853.
2. Citrate <=> cis-Aconitate. Citrate <=> cis-Aconitate + H2O (R01325, EC 4.2.1.3). Catalysed by aconitate hydratase: 135690383, 135692054.
3. cis-Aconitate <=> Isocitrate. Isocitrate <=> cis-Aconitate + H2O (R01900, EC 4.2.1.3). Catalysed by aconitate hydratase: 135690383, 135692054.
4. Isocitrate => Glyoxylate. Reaction R00479.
5. Acetyl-CoA + Glyoxylate <=> (S)-Malate. (S)-Malate + CoA <=> Acetyl-CoA + H2O + Glyoxylate (R00472, EC 2.3.3.9). Catalysed by malate synthase: 135683762.
6. (S)-Malate <=> Oxaloacetate. (S)-Malate + NAD+ <=> Oxaloacetate + NADH + H+ (R00342, EC 1.1.1.37). Catalysed by malate dehydrogenase: 135689993; malate dehydrogenase: 135684017.

Further reactions
Acetyl-CoA => Acetoacetyl-CoA. 2 Acetyl-CoA <=> CoA + Acetoacetyl-CoA (R00238, EC 2.3.1.9). Catalysed by acetyl-CoA C-acetyltransferase: 135685082, 135685835.
(2S)-Ethylmalonyl-CoA <=> (2R)-Ethylmalonyl-CoA (R09979, EC 5.1.99.1). Catalysed by methylmalonyl-CoA/ethylmalonyl-CoA epimerase: 135687514.
Glycolate <=> Glyoxylate. Glycolate + NADP+ <=> Glyoxylate + NADPH + H+ (R00465, EC 1.1.1.79). Catalysed by glyoxylate/hydroxypyruvate reductase: 135680884.
L-Glutamate => L-Glutamine. ATP + L-Glutamate + Ammonia <=> ADP + Orthophosphate + L-Glutamine (R00253, EC 6.3.1.2). Catalysed by glutamine synthetase: 135694451, 135694841, 135694845.
Hydroxypyruvate <=> 2-Hydroxy-3-oxopropanoate (R01394, EC 5.3.1.22). Catalysed by hydroxypyruvate isomerase: 135694754.
D-Glycerate => 2-Phospho-D-glycerate. D-Glycerate + ATP <=> 2-Phospho-D-glycerate + ADP (R08572, EC 2.7.1.165). Catalysed by glycerate 2-kinase: 135694711.
Acetate => Acetyl-CoA. ATP + Acetate + CoA <=> AMP + Diphosphate + Acetyl-CoA (R00235, EC 6.2.1.1). Catalysed by acetyl-CoA synthetase: 135685542, 135688897.
4-Hydroxy-2-oxoglutarate <=> Pyruvate + Glyoxylate (R00470, EC 4.1.3.16). Catalysed by 4-hydroxy-2-oxoglutarate aldolase: 135695854.
N-Formylderivatives => Formate. L-Formylkynurenine + H2O <=> Formate + L-Kynurenine (R01959, EC 3.5.1.9). Catalysed by arylformamidase: 135693202.

The pathway described above: Glyoxylate and dicarboxylate metabolism - Rhopilema esculentum
KEGG pathway res00630
Class: Metabolism > Carbohydrate metabolism

Modules complete in this genome
Propanoyl-CoA metabolism, propanoyl-CoA => succinyl-CoA (M00741)
Glycine cleavage system (M00621)
